Tyrosine, Tryptophan, and Phenylalanine Metabolism in Paenibacillus polymyxa SC2
Subsystem of EMBL GEMs Paenibacillus polymyxa SC2, a genome-scale metabolic model of Paenibacillus polymyxa SC2. It holds 20 reactions and 27 genes.
The model file names no subsystems; reactions are grouped by the subsystem or pathway that their identifiers have in BiGG, VMH, KEGG or MetaCyc, so a group may be only a fragment of its pathway.

reaction | equation | compartment | EC | gene rule | PMID
DDPA: 3-deoxy-D-arabino-heptulosonate 7-phosphate synthetase | D-Erythrose 4-phosphate + H2O + Phosphoenolpyruvate -> 2-Dehydro-3-deoxy-D-arabino-heptonate 7-phosphate + Phosphate | cytosol | 2.5.1.54 | WP_013369718.1 or WP_013370133.1 | -
DHQS: 3-dehydroquinate synthase | 2-Dehydro-3-deoxy-D-arabino-heptonate 7-phosphate -> 3-Dehydroquinate + Phosphate | cytosol | 4.2.3.4 | WP_013371671.1 | -
DHQTi: 3-dehydroquinate dehydratase, irreversible | 3-Dehydroquinate -> 3-Dehydroshikimate + H2O | cytosol | 4.2.1.10 | WP_013369565.1 | -
SHK3Dr: Shikimate dehydrogenase | 3-Dehydroshikimate + H+ + Nicotinamide adenine dinucleotide phosphate - reduced <-> Nicotinamide adenine dinucleotide phosphate + Shikimate | cytosol | 1.1.1.282 | WP_013369561.1 or WP_013372203.1 | -
SHKK: Shikimate kinase | ATP + Shikimate -> ADP + H+ + Shikimate 5-phosphate | cytosol | 2.7.1.71 | WP_025677396.1 | -
PSCVT: 3-phosphoshikimate 1-carboxyvinyltransferase | Phosphoenolpyruvate + Shikimate 5-phosphate <-> 5-O-(1-Carboxyvinyl)-3-phosphoshikimate + Phosphate | cytosol | 2.5.1.19 | WP_013371888.1 | -
CHORS: Chorismate synthase | 5-O-(1-Carboxyvinyl)-3-phosphoshikimate -> Chorismate + Phosphate | cytosol | 4.2.3.5 | WP_013371672.1 | -
ANS: Anthranilate synthase | Chorismate + L-Glutamine -> Anthranilate + L-Glutamate + H+ + Pyruvate | cytosol | 4.1.3.27 | WP_013371904.1 or (WP_013368702.1 and WP_013371669.1) | -
ANPRT: Anthranilate phosphoribosyltransferase | Anthranilate + 5-Phospho-alpha-D-ribose 1-diphosphate -> Diphosphate + N-(5-Phospho-D-ribosyl)anthranilate | cytosol | 2.4.2.18 | WP_013371668.1 or WP_013371904.1 | -
PRAIi: Phosphoribosylanthranilate isomerase (irreversible) | N-(5-Phospho-D-ribosyl)anthranilate -> 1-(2-Carboxyphenylamino)-1-deoxy-D-ribulose 5-phosphate | cytosol | 5.3.1.24 | WP_013371666.1 | -
IGPS: Indole-3-glycerol-phosphate synthase | 1-(2-Carboxyphenylamino)-1-deoxy-D-ribulose 5-phosphate + H+ -> C'-(3-Indolyl)-glycerol 3-phosphate + CO2 + H2O | cytosol | 4.1.1.48 | WP_013371667.1 | -
TRPS1: Tryptophan synthase (indoleglycerol phosphate) | C'-(3-Indolyl)-glycerol 3-phosphate + L-Serine -> Glyceraldehyde 3-phosphate + H2O + L-Tryptophan | cytosol | 4.2.1.20 | WP_013371664.1 and WP_013371665.1 | -
TRPS3: Tryptophan synthase (indoleglycerol phosphate) | C'-(3-Indolyl)-glycerol 3-phosphate -> Glyceraldehyde 3-phosphate + Indole | cytosol | 4.2.1.20 | WP_013371664.1 | -
TRPS2: Tryptophan synthase (indole) | Indole + L-Serine -> H2O + L-Tryptophan | cytosol | 4.2.1.20 | WP_013371665.1 | -
PHETA1: Phenylalanine transaminase | 2-Oxoglutarate + L-Phenylalanine <-> L-Glutamate + Phenylpyruvate | cytosol | 2.6.1.9 | WP_013368800.1 or WP_013369981.1 or WP_013370106.1 or WP_013370142.1 or WP_013371663.1 or WP_013372126.1 | -
TYRTA: Tyrosine transaminase | 2-Oxoglutarate + L-Tyrosine <-> 3-(4-Hydroxyphenyl)pyruvate + L-Glutamate | cytosol | 2.6.1.1, 2.6.1.5, 2.6.1.57 | WP_013368800.1 or WP_013369981.1 or WP_013370106.1 or WP_013371663.1 | -
CHORM: Chorismate mutase | Chorismate -> Prephenate | cytosol | 5.4.99.5 | WP_013369718.1 or WP_013370133.1 or WP_013371670.1 or WP_013372659.1 | -
PPND: Prephenate dehydrogenase | Nicotinamide adenine dinucleotide + Prephenate -> 3-(4-Hydroxyphenyl)pyruvate + CO2 + Nicotinamide adenine dinucleotide - reduced | cytosol | 1.3.1.12 | WP_013371662.1 | -
PPNDH: Prephenate dehydratase | H+ + Prephenate -> CO2 + H2O + Phenylpyruvate | cytosol | 4.2.1.91 | WP_013372656.1 | -
INDPYRD: Indole 3 pyruvate decarboxylase | H+ + Indolepyruvate <-> CO2 + Indole 3 acetaldehyde | cytosol | 4.1.1.74 | - | -

Genes: WP_013371668.1, WP_013371904.1, WP_013368702.1, WP_013371669.1, WP_013369718.1, WP_013370133.1, WP_013371670.1, WP_013372659.1, WP_013371672.1, WP_013371671.1, WP_013369565.1, WP_013371667.1, WP_013368800.1, WP_013369981.1, WP_013370106.1, WP_013370142.1, WP_013371663.1, WP_013372126.1, WP_013371662.1, WP_013372656.1, WP_013371666.1, WP_013371888.1, WP_013369561.1, WP_013372203.1, WP_025677396.1, WP_013371664.1, WP_013371665.1